Gravitropism under normal or artificial gravity environments

Organism: Lathyrus sativus
Source: Plant Reactome R-LST-9826798; GO: gravitropism (GO:0009630)

Inferred computationally, by protein orthology, from the curated rice pathway; names of forms and residue numbers follow that pathway's proteins.

Parent pathway: Responses to stimuli: abiotic stimuli and stresses
Contains the pathways:
- Regulation of seed germination and coleoptile growth under submergence and normal gravity environment
- Root gravitropism
- Shoot gravitropism: development, growth, and architecture of shoot in response to gravity

Genes (sub-pathways included) (158): gene-LATHSAT_LOCUS10221, gene-LATHSAT_LOCUS10228, gene-LATHSAT_LOCUS10229, gene-LATHSAT_LOCUS10259, gene-LATHSAT_LOCUS10264, gene-LATHSAT_LOCUS10813, gene-LATHSAT_LOCUS11339, gene-LATHSAT_LOCUS11710, gene-LATHSAT_LOCUS11851, gene-LATHSAT_LOCUS11993, gene-LATHSAT_LOCUS12094, gene-LATHSAT_LOCUS12196, gene-LATHSAT_LOCUS12256, gene-LATHSAT_LOCUS12270, gene-LATHSAT_LOCUS12647, gene-LATHSAT_LOCUS12743, gene-LATHSAT_LOCUS13150, gene-LATHSAT_LOCUS13155, gene-LATHSAT_LOCUS13157, gene-LATHSAT_LOCUS13158, gene-LATHSAT_LOCUS13159, gene-LATHSAT_LOCUS13160, gene-LATHSAT_LOCUS13174, gene-LATHSAT_LOCUS13238, gene-LATHSAT_LOCUS13297, gene-LATHSAT_LOCUS13351, gene-LATHSAT_LOCUS13375, gene-LATHSAT_LOCUS13719, gene-LATHSAT_LOCUS14240, gene-LATHSAT_LOCUS14254, gene-LATHSAT_LOCUS14643, gene-LATHSAT_LOCUS14768, gene-LATHSAT_LOCUS15781, gene-LATHSAT_LOCUS16178, gene-LATHSAT_LOCUS16324, gene-LATHSAT_LOCUS16325, gene-LATHSAT_LOCUS16686, gene-LATHSAT_LOCUS16747, gene-LATHSAT_LOCUS17110, gene-LATHSAT_LOCUS17111, gene-LATHSAT_LOCUS17414, gene-LATHSAT_LOCUS17663, gene-LATHSAT_LOCUS17664, gene-LATHSAT_LOCUS17980, gene-LATHSAT_LOCUS18165, gene-LATHSAT_LOCUS1837, gene-LATHSAT_LOCUS18732, gene-LATHSAT_LOCUS18829, gene-LATHSAT_LOCUS19108, gene-LATHSAT_LOCUS1920, gene-LATHSAT_LOCUS1921, gene-LATHSAT_LOCUS1923, gene-LATHSAT_LOCUS19282, gene-LATHSAT_LOCUS19605, gene-LATHSAT_LOCUS19941, gene-LATHSAT_LOCUS20094, gene-LATHSAT_LOCUS20096, gene-LATHSAT_LOCUS20581, gene-LATHSAT_LOCUS20636, gene-LATHSAT_LOCUS20684, gene-LATHSAT_LOCUS20766, gene-LATHSAT_LOCUS20809, gene-LATHSAT_LOCUS21129, gene-LATHSAT_LOCUS21134, gene-LATHSAT_LOCUS21264, gene-LATHSAT_LOCUS21393, gene-LATHSAT_LOCUS21498, gene-LATHSAT_LOCUS21914, gene-LATHSAT_LOCUS22056, gene-LATHSAT_LOCUS22135, gene-LATHSAT_LOCUS22161, gene-LATHSAT_LOCUS22306, gene-LATHSAT_LOCUS22435, gene-LATHSAT_LOCUS2247, gene-LATHSAT_LOCUS2248, gene-LATHSAT_LOCUS2250, gene-LATHSAT_LOCUS22501, gene-LATHSAT_LOCUS2252, gene-LATHSAT_LOCUS2256, gene-LATHSAT_LOCUS2257, gene-LATHSAT_LOCUS2258, gene-LATHSAT_LOCUS22614, gene-LATHSAT_LOCUS22619, gene-LATHSAT_LOCUS22668, gene-LATHSAT_LOCUS22739, gene-LATHSAT_LOCUS22968, gene-LATHSAT_LOCUS22969, gene-LATHSAT_LOCUS230, gene-LATHSAT_LOCUS23861, gene-LATHSAT_LOCUS23920, gene-LATHSAT_LOCUS24488, gene-LATHSAT_LOCUS24498, gene-LATHSAT_LOCUS24795, gene-LATHSAT_LOCUS24808, gene-LATHSAT_LOCUS24994, gene-LATHSAT_LOCUS25037, gene-LATHSAT_LOCUS25062, gene-LATHSAT_LOCUS25085, gene-LATHSAT_LOCUS25144, gene-LATHSAT_LOCUS25167, gene-LATHSAT_LOCUS25178, gene-LATHSAT_LOCUS25455, gene-LATHSAT_LOCUS25565, gene-LATHSAT_LOCUS25648, gene-LATHSAT_LOCUS26004, gene-LATHSAT_LOCUS26005, gene-LATHSAT_LOCUS26025, gene-LATHSAT_LOCUS26072, gene-LATHSAT_LOCUS26328, gene-LATHSAT_LOCUS26462, gene-LATHSAT_LOCUS26583, gene-LATHSAT_LOCUS26584, gene-LATHSAT_LOCUS26585, gene-LATHSAT_LOCUS26936, gene-LATHSAT_LOCUS2701, gene-LATHSAT_LOCUS27436, gene-LATHSAT_LOCUS27935, gene-LATHSAT_LOCUS28221, gene-LATHSAT_LOCUS28348, gene-LATHSAT_LOCUS28471, gene-LATHSAT_LOCUS28724, gene-LATHSAT_LOCUS29152, gene-LATHSAT_LOCUS29254, gene-LATHSAT_LOCUS29508, gene-LATHSAT_LOCUS29517, gene-LATHSAT_LOCUS29602, gene-LATHSAT_LOCUS30363, gene-LATHSAT_LOCUS31214, gene-LATHSAT_LOCUS31273, gene-LATHSAT_LOCUS3130, gene-LATHSAT_LOCUS31389, gene-LATHSAT_LOCUS31507, gene-LATHSAT_LOCUS31525, gene-LATHSAT_LOCUS3163, gene-LATHSAT_LOCUS3462, gene-LATHSAT_LOCUS3479, gene-LATHSAT_LOCUS4453, gene-LATHSAT_LOCUS4454, gene-LATHSAT_LOCUS4943, gene-LATHSAT_LOCUS5044, gene-LATHSAT_LOCUS5081, gene-LATHSAT_LOCUS5533, gene-LATHSAT_LOCUS6268, gene-LATHSAT_LOCUS6842, gene-LATHSAT_LOCUS706, gene-LATHSAT_LOCUS8124, gene-LATHSAT_LOCUS8135, gene-LATHSAT_LOCUS8445, gene-LATHSAT_LOCUS8483, gene-LATHSAT_LOCUS8484, gene-LATHSAT_LOCUS8594, gene-LATHSAT_LOCUS883, gene-LATHSAT_LOCUS8910, gene-LATHSAT_LOCUS907, gene-LATHSAT_LOCUS9195, gene-LATHSAT_LOCUS9460, gene-LATHSAT_LOCUS9463, gene-LATHSAT_LOCUS9597
Oryza sativa Japonica Group genes: CPK13, CPK5, RBOHE, RBOHF